Osmoregulated periplasmic glucan (OPG) biosynthesis in Sulfitobacter undariae

Class: Glycan metabolism. Proteins placed by automatic annotation (unreviewed entries).

Other members. Genes: GGR95_002727 (A0A7W6E5E8)
